# C5-Branched dibasic acid metabolism - Desulfurella acetivorans
KEGG pathway dav00660
Organism: Desulfurella acetivorans (Prokaryotes > Bacteria > Campylobacterota > Desulfurella)
Derived from the reference map by orthology, which does not show that the pathway is active here.
Class: Metabolism > Carbohydrate metabolism

Isoleucine biosynthesis, pyruvate => 2-oxobutanoate (module M00535, partly present):
(1) Pyruvate => (R)-2-Methylmalate. Reaction R07399. No gene is listed for this step.
(2) (R)-2-Methylmalate <=> 2-Methylmaleate. (R)-2-Methylmalate <=> 2-Methylmaleate + H2O (R03896, EC 4.2.1.35). Catalysed by 3-isopropylmalate/(R)-2-methylmalate dehydratase large subunit: DESACE_04875; 3-isopropylmalate/(R)-2-methylmalate dehydratase small subunit: leuD (DESACE_04870).
(3) 2-Methylmaleate <=> D-erythro-3-Methylmalate. 2-Methylmaleate + H2O <=> D-erythro-3-Methylmalate (R03898, EC 4.2.1.35). Catalysed by 3-isopropylmalate/(R)-2-methylmalate dehydratase large subunit: DESACE_04875; 3-isopropylmalate/(R)-2-methylmalate dehydratase small subunit: leuD.
(4) D-erythro-3-Methylmalate <=> 2-Oxobutanoate. 2-Oxobutanoate + CO2 + NADH + H+ <=> D-erythro-3-Methylmalate + NAD+ (R00994, EC 1.1.1.85). Catalysed by 3-isopropylmalate dehydrogenase: DESACE_04865.

Further reactions:
- Pyruvate => (S)-2-Acetolactate. (S)-2-Acetolactate + CO2 <=> 2 Pyruvate (R00226, EC 2.2.1.6). Catalysed by acetolactate synthase I/II/III large subunit: DESACE_01410; acetolactate synthase I/III small subunit: DESACE_01405.
- Itaconate <=> Itaconyl-CoA. ATP + Itaconate + CoA <=> ADP + Orthophosphate + Itaconyl-CoA (R02404, EC 6.2.1.5). Catalysed by succinyl-CoA synthetase alpha subunit: DESACE_03685, DESACE_03890, DESACE_06745; succinyl-CoA synthetase beta subunit: sucC (DESACE_03690), sucC (DESACE_03885), sucC (DESACE_06750).
